Organism: Thermoanaerobacterium thermosaccharolyticum DSM 571. Proteins placed by automatic annotation (unreviewed entries).

Member: N-acetylmuramic acid 6-phosphate etherase (EC 4.2.1.126). Genes: murQ (Tthe_2346, D9TS91)
  N-acetyl-D-muramate 6-phosphate + H2O = N-acetyl-D-glucosamine 6-phosphate + (R)-lactate [RHEA:26410]

Pathway: N-acetylmuramate degradation (amino-sugar metabolism) in Thermoanaerobacterium thermosaccharolyticum DSM 571.
